L-threonine biosynthesis in Pseudohalioglobus lutimaris

Class: Amino-acid biosynthesis. Proteins placed by automatic annotation (unreviewed entries).

Sub-pathway: L-threonine from L-aspartate
Step 1 of 5: aspartate kinase (EC 2.7.2.4). Genes: C0039_05370 (A0A2N5X639)
  L-aspartate + ATP = 4-phospho-L-aspartate + ADP [RHEA:23776]
Step 2 of 5: aspartate-semialdehyde dehydrogenase (EC 1.2.1.11). Genes: asd (C0039_07780, A0A2N5X4L0)
  L-aspartate 4-semialdehyde + phosphate + NADP(+) = 4-phospho-L-aspartate + NADPH + H(+) [RHEA:24284]
Step 3 of 5: homoserine dehydrogenase (EC 1.1.1.3). Genes: C0039_14065 (A0A2N5X0R1)
  L-homoserine + NAD(+) = L-aspartate 4-semialdehyde + NADH + H(+) [RHEA:15757]
Step 5 of 5: threonine synthase (EC 4.2.3.1). Genes: C0039_14070 (A0A2N5X0Q8)
  O-phospho-L-homoserine + H2O = L-threonine + phosphate [RHEA:10840]
